Pathway: Cutin, suberine and wax biosynthesis - Frankia alni
KEGG pathway fal00073
Organism: Frankia alni (Prokaryotes > Bacteria > Actinomycetota > Frankia)
The steps and any description are KEGG's general ones. This genome's genes are matched to them by orthology.
Class: Metabolism > Lipid metabolism

Reactions
- Long-chain acyl-CoA + Primary alcohol => Wax ester. Long-chain acyl-CoA + Long-chain alcohol <=> CoA + Wax ester (R13459, EC 2.3.1.75). Catalysed by wax synthase / diacylglycerol O-acyltransferase: hypothetical protein (FRAAL3613), FRAAL4187.
- Long-chain acyl-CoA => Long-chain alcohol. Long-chain acyl-CoA + 2 NADPH + 2 H+ <=> Long-chain alcohol + 2 NADP+ + CoA (R10104, EC 1.2.1.84). Catalysed by alcohol-forming fatty acyl-CoA reductase: FRAAL3759.
